EPHA-mediated growth cone collapse

Organism: Bos taurus
Source: Reactome R-BTA-3928663

Inferred computationally, by protein orthology, from the curated human pathway; names of forms and residue numbers follow that pathway's proteins.

PMID: 15093606, 17300218, 11336673, 15928710, 15469835, 15848799

Parent pathway: EPH-Ephrin signaling

Steps:

Step 1. NGEF exchanges GTP for GDP on RHOA
Equation: RHOA:GDP [plasma membrane] + GTP [cytosol] → GDP [cytosol] + RHOA:GTP [plasma membrane]
Catalysed by: EFNAs:p-EPHAs:SFKs:p-Y179-NGEF [plasma membrane], guanyl-nucleotide exchange factor activity (active unit: phospho-NGEF)
Where:
  RHOA:GDP = complex of RHOA, GDP
  RHOA:GTP = complex of RHOA, GTP
  EFNAs:p-EPHAs:SFKs:p-Y179-NGEF = complex of EFNAs:p-EPHAs:SFKs, phospho-NGEF
  EFNAs:p-EPHAs:SFKs = complex of SRC,FYN,YES,LYN, p-EPHA:EFNA oligomers
  SRC,FYN,YES,LYN = any of FYN, SRC-2, YES1, LYN
  phospho-NGEF: with O4'-phospho-L-tyrosine at 179
PMID: 10769020, 15848799, 11179879
Leads on, in another pathway, to: ROCK1,ROCK2 are activated (in VEGFA-VEGFR2 Pathway); RHOA:GTP:Mg2+ binds ROCK1,ROCK2 (in VEGFA-VEGFR2 Pathway)

Genes (6): FYN, LYN, NGEF, RHOA, SRC, YES1